D-gluconate degradation in Monopterus albus

Class: Carbohydrate acid metabolism. Proteins placed by automatic annotation (unreviewed entries).

Member: gluconokinase (EC 2.7.1.12). Genes: ENSMALG00000009963.1 (A0A3Q3J6I8)
  D-gluconate + ATP = 6-phospho-D-gluconate + ADP + H(+) [RHEA:19433]
